# Carbohydrate metabolism > sorbitol metabolism > sorbitol dehydrogenase

Organism: Brassica rapa
Source: MapMan bin assignment (PLAZA 5.0)

Genes assigned to this bin (1):
- BraA10t43056Z

Identifier: 3.5.2
Parent bin: Carbohydrate metabolism > sorbitol metabolism
